Type III secretion system in Duganella dendranthematis AF9R3

Genome GCF_012849375.1 (Betaproteobacteria); 7 of 37 orthologous groups present.

- FlgN, Flagellar biosynthesis/type III secretory pathway chaperone FlgN (COG3418): HH213_RS04360 (WP_110844743.1, 158 aa)
- MltE, Lytic murein transglycosylase or regulatory protein (may contain LysM/invasin domain), includes type III secretion system proteins IagB/IpgF/YsaH (COG0741): HH213_RS06820 (WP_229263336.1, 191 aa), HH213_RS12590 (WP_169112463.1, 657 aa), HH213_RS20415 (WP_229263479.1, 283 aa), HH213_RS21755 (WP_169113618.1, 457 aa)
- SctL, Flagellar biosynthesis/Type III secretion system stator protein FliH/YscL/OrgB/HrpE, SctL family (COG1317): HH213_RS04235 (WP_110844723.1, 251 aa), HH213_RS28110 (WP_110849556.1, 238 aa)
- SctN, Flagellar biosynthesis/Type III secretion system ATPase FliI/YscN/InvC/EscN, SctN family (COG1157): HH213_RS04240 (WP_169110985.1, 477 aa), HH213_RS28115 (WP_169114466.1, 437 aa)
- SctQ, Flagellar biosynthesis/Type III secretion system protein FliN/YscQ/SpaO/HrcQ, SctQ family (COG1886): HH213_RS04265 (WP_110844729.1, 145 aa), HH213_RS28085 (WP_174864471.1, 123 aa)
- YlqH, Type III secretion system substrate exporter, FlhB-like (COG2257): HH213_RS04210 (WP_169110981.1, 110 aa)
- YopM, Type III secretion system effector YopM, contains leucine-rich repeats (COG4886): HH213_RS02520 (WP_169110569.1, 429 aa)
Not found in this genome: LcrH (COG6021), LcrQ (COG6030), SctA (COG6009), SctB (COG6010), SctD (COG6011), SctE (COG5613), SctF (COG6012), SctG (COG3126), SctI (COG6013), SctJ (COG4669), SctK (COG6014), SctO (COG6015), SctP (COG6016), SctR (COG4790), SctS (COG4794), SctT (COG4791), SctU (COG4792), SctV (COG4789), SctW (COG6017), SycN (COG6023), TyeA (COG6024), YopE (COG6025), YopH (COG5599), YopP (COG6026), YopR (COG6028), YopT (COG6029), YscB (COG6020), YscE (COG6019), YscG (COG6018), YscX (COG6022)
